Pathway: Amino sugar and nucleotide sugar metabolism - Polynucleobacter yangtzensis
KEGG pathway pyt00520
Organism: Polynucleobacter yangtzensis (Prokaryotes > Bacteria > Betaproteobacteria > Polynucleobacter)
Projected from a reference pathway through KEGG orthologs, so not all of it need apply to this organism.
Class: Metabolism > Glycan biosynthesis and metabolism

[UDP-MurNAc biosynthesis, Fru-6P => UDP-MurNAc (module M00995, complete in this genome)]
(1) D-Fructose 6-phosphate => D-Glucosamine 6-phosphate. L-Glutamine + D-Fructose 6-phosphate <=> L-Glutamate + D-Glucosamine 6-phosphate (R00768, EC 2.6.1.16). Catalysed by glutamine---fructose-6-phosphate transaminase (isomerizing): glmS-2 (PKF023_18440).
(2) D-Glucosamine 6-phosphate <=> alpha-D-Glucosamine 1-phosphate. alpha-D-Glucosamine 1-phosphate <=> D-Glucosamine 6-phosphate (R02060, EC 5.4.2.10). Catalysed by phosphoglucosamine mutase: glmM (PKF023_10130).
(3) alpha-D-Glucosamine 1-phosphate => N-Acetyl-alpha-D-glucosamine 1-phosphate. Acetyl-CoA + alpha-D-Glucosamine 1-phosphate <=> CoA + N-Acetyl-alpha-D-glucosamine 1-phosphate (R05332, EC 2.3.1.157). Catalysed by bifunctional UDP-N-acetylglucosamine pyrophosphorylase / glucosamine-1-phosphate N-acetyltransferase: glmU (PKF023_18450).
(4) N-Acetyl-alpha-D-glucosamine 1-phosphate => UDP-N-acetyl-alpha-D-glucosamine. UTP + N-Acetyl-alpha-D-glucosamine 1-phosphate <=> Diphosphate + UDP-N-acetyl-alpha-D-glucosamine (R00416, EC 2.7.7.23). Catalysed by bifunctional UDP-N-acetylglucosamine pyrophosphorylase / glucosamine-1-phosphate N-acetyltransferase: glmU.
(5) UDP-N-acetyl-alpha-D-glucosamine => UDP-N-acetyl-3-(1-carboxyvinyl)-D-glucosamine. Phosphoenolpyruvate + UDP-N-acetyl-alpha-D-glucosamine <=> UDP-N-acetyl-3-(1-carboxyvinyl)-D-glucosamine + Orthophosphate (R00660, EC 2.5.1.7). Catalysed by UDP-N-acetylglucosamine 1-carboxyvinyltransferase: murA (PKF023_01010).
(6) UDP-N-acetyl-3-(1-carboxyvinyl)-D-glucosamine => UDP-N-acetylmuramate. UDP-N-acetylmuramate + NAD+ <=> UDP-N-acetyl-3-(1-carboxyvinyl)-D-glucosamine + NADH + H+ (R03191, EC 1.3.1.98). Catalysed by UDP-N-acetylmuramate dehydrogenase: murB (PKF023_03030). Alternatively: UDP-N-acetylmuramate + NADP+ <=> UDP-N-acetyl-3-(1-carboxyvinyl)-D-glucosamine + NADPH + H+ (R03192, EC 1.3.1.98). Catalysed by UDP-N-acetylmuramate dehydrogenase: murB.

[UDP-MurNAc biosynthesis, anhMurNAc => UDP-MurNAc (module M00996, complete in this genome)]
(1) 1,6-Anhydro-N-acetyl-beta-muramate => N-Acetylmuramic acid 6-phosphate. ATP + 1,6-Anhydro-N-acetyl-beta-muramate + H2O <=> ADP + N-Acetylmuramic acid 6-phosphate (R12755, EC 2.7.1.170). Catalysed by anhydro-N-acetylmuramic acid kinase: anmK (PKF023_17360).
(2) N-Acetylmuramic acid 6-phosphate => N-Acetylmuramate. N-Acetylmuramic acid 6-phosphate + H2O <=> N-Acetylmuramate + Orthophosphate (R11785, EC 3.1.3.105). Catalysed by N-acetyl-D-muramate 6-phosphate phosphatase: gph-1 (PKF023_14460).
(3) N-Acetylmuramate => N-Acetylmuramic acid alpha-1-phosphate. N-Acetylmuramate + ATP <=> N-Acetylmuramic acid alpha-1-phosphate + ADP (R11024, EC 2.7.1.221). Catalysed by N-acetylmuramate 1-kinase: PKF023_17250.
(4) N-Acetylmuramic acid alpha-1-phosphate => UDP-N-acetylmuramate. N-Acetylmuramic acid alpha-1-phosphate + UTP <=> UDP-N-acetylmuramate + Diphosphate (R11025, EC 2.7.7.99). Catalysed by N-acetyl-alpha-D-muramate 1-phosphate uridylyltransferase: PKF023_17260.

[GDP-Man biosynthesis, Fru-6P => GDP-Man (module M01000, complete in this genome)]
(1) D-Fructose 6-phosphate <=> D-Mannose 6-phosphate. D-Mannose 6-phosphate <=> D-Fructose 6-phosphate (R00772, EC 5.3.1.8). Catalysed by mannose-1-phosphate guanylyltransferase / mannose-6-phosphate isomerase: xanB (PKF023_03180).
(2) D-Mannose 6-phosphate <=> D-Mannose 1-phosphate (R01818, EC 5.4.2.8). Catalysed by phosphomannomutase / phosphoglucomutase: pgm (PKF023_10920).
(3) D-Mannose 1-phosphate <=> GDP-mannose. GTP + D-Mannose 1-phosphate <=> Diphosphate + GDP-mannose (R00885, EC 2.7.7.13). Catalysed by mannose-1-phosphate guanylyltransferase / mannose-6-phosphate isomerase: xanB.

[UDP-Glc biosynthesis, Glc => UDP-Glc (module M00549, partly present)]
(1) alpha-D-Glucose => alpha-D-Glucose 6-phosphate. Reaction R01786 or R02189. No gene is listed for this step.
(2) alpha-D-Glucose 6-phosphate <=> D-Glucose 1-phosphate. D-Glucose 1-phosphate <=> alpha-D-Glucose 6-phosphate (R00959, EC 5.4.2.2). Catalysed by phosphomannomutase / phosphoglucomutase: pgm.
(3) D-Glucose 1-phosphate <=> UDP-glucose. UTP + D-Glucose 1-phosphate <=> Diphosphate + UDP-glucose (R00289, EC 2.7.7.9). Catalysed by UTP--glucose-1-phosphate uridylyltransferase: galU-1 (PKF023_15670).

[UDP-Xyl/L-Ara biosynthesis, UDP-Glc => UDP-Xyl => UDP-L-Ala (module M00997, partly present)]
(1) UDP-glucose => UDP-glucuronate. UDP-glucose + H2O + 2 NAD+ <=> UDP-glucuronate + 2 NADH + 2 H+ (R00286, EC 1.1.1.22). Catalysed by UDPglucose 6-dehydrogenase: udg2 (PKF023_14330).
(2) UDP-glucuronate => UDP-D-xylose. UDP-glucuronate <=> UDP-D-xylose + CO2 (R01384, EC 4.1.1.35). Catalysed by UDP-glucuronate decarboxylase: PKF023_02710.
(3) UDP-D-xylose <=> UDP-L-arabinose. Reaction R01473. No gene is listed for this step.

[Further reactions]
  UDP-glucose <=> UDP-alpha-D-galactose (R00291, EC 5.1.3.2). Catalysed by UDP-glucose 4-epimerase: galE_1 (PKF023_03160), galE_2 (PKF023_03340).
  N-Acetyl-D-glucosamine => N-Acetyl-alpha-D-glucosamine 1-phosphate. N-Acetyl-D-glucosamine + ATP <=> N-Acetyl-alpha-D-glucosamine 1-phosphate + ADP (R08968, EC 2.7.1.162, 2.7.1.-). Catalysed by N-acetylmuramate 1-kinase: PKF023_17250.
  Chitobiose => N-Acetyl-D-glucosamine. Chitobiose + H2O <=> 2 N-Acetyl-D-glucosamine (R00022, EC 3.2.1.52). Catalysed by beta-N-acetylhexosaminidase: nagZ (PKF023_04590).
  alpha-D-Glucose 6-phosphate <=> beta-D-Fructose 6-phosphate (R02740, EC 5.3.1.9). Catalysed by glucose-6-phosphate isomerase: pgi1 (PKF023_10910).
  alpha-D-Glucose 6-phosphate <=> D-Fructose 6-phosphate (R13199, EC 5.3.1.9). Catalysed by glucose-6-phosphate isomerase: pgi1.
  D-Mannose => D-Mannose 6-phosphate. Protein N(pi)-phospho-L-histidine + D-Mannose <=> Protein histidine + D-Mannose 6-phosphate (R02630, EC 2.7.1.191). Catalysed by mannose PTS system EIIA component: PKF023_18070.
  GDP-L-fucose <=> GDP-4-dehydro-6-deoxy-D-mannose. GDP-L-fucose + NADP+ <=> GDP-4-dehydro-6-deoxy-D-mannose + NADPH + H+ (R05692, EC 1.1.1.271). Catalysed by GDP-L-fucose synthase: wbcJ (PKF023_03200).

[Other genes on the map]
  wbjB (PKF023_03280): UDP-glucose 4-epimerase [K15894; EC 4.2.1.115]
  PKF023_04800: UDP-4-amino-4-deoxy-L-arabinose-oxoglutarate aminotransferase [K10012; EC 2.4.2.53]
  PKF023_04770: hypothetical protein [K13014; EC 3.5.1.-]
  gmd (PKF023_03190): GDP-mannose 4,6-dehydratase [K01711; EC 4.2.1.47]
  PKF023_15740: CDP-6-deoxy-delta-3,4-glucoseen reductase [K00523; EC 1.17.1.1]

[Modules complete in this genome]
  UDP-GlcNAc biosynthesis, prokaryotes, Fru-6P => UDP-GlcNAc (M00909)
  UDP-MurNAc biosynthesis, Fru-6P => UDP-MurNAc (M00995)
  UDP-MurNAc biosynthesis, anhMurNAc => UDP-MurNAc (M00996)
  GDP-Man biosynthesis, Fru-6P => GDP-Man (M01000)
